Glycogen biosynthesis in Candidatus Moduliflexus flocculans

Class: Glycan biosynthesis. Proteins placed by automatic annotation (unreviewed entries).

Member: glucose-1-phosphate adenylyltransferase (EC 2.7.7.27). Genes: glgC (U14_01076, A0A0S6VVN9)
  alpha-D-glucose 1-phosphate + ATP + H(+) = ADP-alpha-D-glucose + diphosphate [RHEA:12120]
Member: starch synthase (EC 2.4.1.21). Genes: glgA (U14_00130, A0A0S6VPQ0), glgA (U14_01767, A0A0S6VSS3)
  [(1->4)-alpha-D-glucosyl](n) + ADP-alpha-D-glucose = [(1->4)-alpha-D-glucosyl](n+1) + ADP + H(+) [RHEA:18189]
Other members. Genes: glgB (U14_04144, A0A0S6W011)
